# Mcm8
Organism: Mus musculus (translated from human by orthology)
Evidence: text mining, prediction, high-throughput screens or automatic expansion of pathway diagrams; not curated as such by hand
Identifier: Q9CWV1
Protein name: DNA helicase MCM8

Text-mined or predicted regulation:
- E2f2 (Transcription factor E2F2) induces transcription of Mcm8 [GEREDB; PMID 16325355]
- E2f3 induces transcription of Mcm8 [GEREDB; PMID 16325355]
- Nfya (Nuclear transcription factor Y subunit alpha) induces transcription of Mcm8 [TFactS, DoRothEA confidence D; PMID 16325355]
- Transcription factors without a cited paper, each regulates transcription of Mcm8: Cebpa, Ctcf, Ets1, Fos, Hnf4a, Mitf, Prdm14, Tfap2c, Znf263 [PAZAR, DoRothEA confidence D]; Sin3a [ENCODE-proximal]